Target: Otop2
Organism: Mus musculus (translated from human by orthology)
Evidence: text mining, prediction, high-throughput screens or automatic expansion of pathway diagrams; not curated as such by hand
Identifier: Q80SX5
Protein name: Proton channel OTOP2

Text-mined or predicted regulation:
1. Transcription factors without a cited paper, each regulates transcription of Otop2: Egr1, Znf263 [PAZAR, DoRothEA confidence D]